Bacterial chemotaxis - Geoalkalibacter subterraneus
KEGG pathway gsb02030
Organism: Geoalkalibacter subterraneus (Prokaryotes > Bacteria > Thermodesulfobacteriota > Geoalkalibacter)
The steps and any description are KEGG's general ones. This genome's genes are matched to them by orthology.
Class: Cellular Processes > Cell motility

Chemotaxis is the process by which cells sense chemical gradients in their environment and then move towards more favorable conditions. In chemotaxis, events at the receptors control autophosphorylation of the CheA histidine kinase, and the phosphohistidine is the substrate for the response regulator CheY, which catalyzes the transfer of the phosphoryl group to a conserved aspartate. The resulting CheY-P can interact with the switch mechanism in the motor. This interaction causes a change in behavior, such as in direction or speed of rotation of flagella.

Interactions and regulation (reference wiring, genes placed by orthology):
Key: -> activation, -| inhibition, => induced expression, =| repressed expression, --- binding, -+- dissociation, ..> indirect effect, -/- lost interaction, ... state change.
GSUB_00495 [cheA] group (GSUB_00495 [cheA], GSUB_07550 [cheA], GSUB_15045 [cheA], GSUB_15800 [cheA]) -> GSUB_04695 [cheY] group (GSUB_04695 [cheY], GSUB_07545 [cheY], GSUB_12760 [cheY], GSUB_14275 [cheY], GSUB_15070 [cheY], GSUB_15080 [cheY], GSUB_15805 [cheY]); GSUB_00500 [cheB] group (GSUB_00500 [cheB], GSUB_07585 [cheB], GSUB_14270 [cheB], GSUB_15055 [cheB], GSUB_12880 [cheBR]); GSUB_02085 [cheV] (phosphorylation)
GSUB_00500 [cheB] group -> GSUB_08430 [mcp]/GSUB_15815 [mcp] (demethylation, inhibition)
GSUB_08430 [mcp]/GSUB_15815 [mcp] -> the complex of GSUB_00485 [cheW] group (GSUB_00485 [cheW], GSUB_07570 [cheW], GSUB_11190 [cheW], GSUB_12065 [cheW], GSUB_15810 [cheW]) + GSUB_00495 [cheA] group
GSUB_04695 [cheY] group ..> the complex of GSUB_14955 [fliM] + GSUB_15015 [fliG]
GSUB_04695 [cheY] group -+- GSUB_15795 [cheC]
GSUB_15795 [cheC] --- GSUB_09365 [cheD]/GSUB_15060 [cheD]/GSUB_15790 [cheD]
GSUB_09365 [cheD]/GSUB_15060 [cheD]/GSUB_15790 [cheD] -> GSUB_08430 [mcp]/GSUB_15815 [mcp]
the complex of GSUB_14955 [fliM] + GSUB_15015 [fliG] ..> the complex of GSUB_14970 [motA] + GSUB_14965 [motB]
GSUB_07580 [cheR] group (GSUB_07580 [cheR], GSUB_15050 [cheR], GSUB_15820 [cheR], GSUB_12880 [cheBR]) -> GSUB_08430 [mcp]/GSUB_15815 [mcp] (methylation, inhibition)
GSUB_15085 [cheX]/GSUB_15090 [cheX] -| GSUB_04695 [cheY] group (dephosphorylation)

Genes:
GSUB_08430: hypothetical protein [K03406]
GSUB_15815: chemotaxis protein [K03406]
GSUB_00495: hypothetical protein [K03407; EC 2.7.13.3]
GSUB_07550: chemotaxis protein CheA [K03407; EC 2.7.13.3]
GSUB_15045: chemotaxis protein CheA [K03407; EC 2.7.13.3]
GSUB_15800: hypothetical protein [K03407; EC 2.7.13.3]
GSUB_00485: hypothetical protein [K03408]
GSUB_07570: hypothetical protein [K03408]
GSUB_11190: hypothetical protein [K03408]
GSUB_12065: chemotaxis protein CheW [K03408]
GSUB_15810: hypothetical protein [K03408]
GSUB_04695: hypothetical protein [K03413]
GSUB_07545: chemotaxis protein CheY [K03413]
GSUB_12760: chemotaxis protein CheY [K03413]
GSUB_14275: chemotaxis protein CheY [K03413]
GSUB_15070: histidine kinase [K03413]
GSUB_15080: chemotaxis protein CheY [K03413]
GSUB_15805: hypothetical protein [K03413]
GSUB_15795: chemotaxis protein CheY [K03410]
GSUB_15085: chemotaxis protein CheX [K03409]
GSUB_15090: hypothetical protein [K03409]
GSUB_00500: hypothetical protein [K03412; EC 3.1.1.61, 3.5.1.44]
GSUB_07585: glutamate methylesterase [K03412; EC 3.1.1.61, 3.5.1.44]
GSUB_14270: chemotaxis protein CheY [K03412; EC 3.1.1.61, 3.5.1.44]
GSUB_15055: chemotaxis protein [K03412; EC 3.1.1.61, 3.5.1.44]
GSUB_12880: hypothetical protein [K13924; EC 2.1.1.80, 3.1.1.61]
GSUB_02085: hypothetical protein [K03415]
GSUB_09365: hypothetical protein [K03411; EC 3.5.1.44]
GSUB_15060: chemotaxis protein CheD [K03411; EC 3.5.1.44]
GSUB_15790: hypothetical protein [K03411; EC 3.5.1.44]
GSUB_07580: chemotaxis protein CheR [K00575; EC 2.1.1.80]
GSUB_15050: chemotaxis protein CheR [K00575; EC 2.1.1.80]
GSUB_15820: hypothetical protein [K00575; EC 2.1.1.80]
GSUB_15015: flagellar motor switch protein FliG [K02410]
GSUB_14955: hypothetical protein [K02416]
GSUB_14970: flagellar motor protein MotP [K02556]
GSUB_14965: flagellar motor protein MotB [K02557]
